innate immune response pathway
Sus scrofa, Rat Genome Database Pathway Ontology annotations

The innate immune response - a universal and ancient form of host defense against infection - is a first line of response to various pathogens and also to damaged cells. It plays a role in stimulating adaptive immunity; molecules generated during innate responses act as second signals that can impact on both the magnitude and the nature of the adaptive response.

Identifier: PW:0000234
Parent terms: is a immune response pathway
Child terms with annotated genes: inflammatory response pathway (150); complement system pathway (4)
Evidence codes: ISO sequence orthology

Genes annotated directly (1):
- CD14 (CD14 molecule): ISO PMID:15310678

Further genes annotated to more specific terms (152):
A2M, ADAM10, ADAM17, AGER, AKT1, BAG4, BIRC2, C3, CASP1, CASP8, CAV1, CD55, CEBPB, CEBPD, CHUK, CYLD, EDN1, EDNRA, EDNRB, ERC1, FADD, FGG, FOS, FOXO1, GAB1,
GAB2, GRB2, HCK, HMGB1, HSP90B1, ICAM1, IKBKB, IKBKG, IL1A, IL1R1, IL1R2, IL1RAP, IL1RN, IL6, IL6R, IL6ST, IRAK1, IRAK2, IRAK3, IRAK4, IRF1, IRF3, JAK1, JAK2, JUN,
JUNB, LBP, LMO4, LOC100622590, LOC102165807, LOC110258125, LOC396842, LY96, MADD, MAP2K3, MAP2K4, MAP2K6, MAP2K7, MAP3K1, MAP3K3, MAP3K5, MAP3K7, MAP4K2, MAP4K3, MAP4K4, MAP4K5, MAPK11, MAPK14, MAPK8, MBL2,
MCL1, MITF, MYC, MYD88, NFKB1, NLRP1, NLRP3, NOD2, NRK, NSMAF, PELI1, PELI2, PELI3, PIAS1, PIAS3, PIK3CA, PIK3R1, PRKCD, PRKCI, PRKCZ, PTGS2, PTPN11, PYCARD, RAC1, RACK1,
RBCK1, RELA, RIPK1, RNF11, RNF31, SHARPIN, SIGIRR, SMPD1, SMPD2, SOCS3, SOS1, SOS2, SQSTM1, STAT1, STAT3, TAB1, TAB2, TAB3, TAX1BP1, TBK1, TICAM1, TICAM2, TIMP1, TIRAP, TLR1,
TLR2, TLR3, TLR4, TLR5, TLR6, TLR7, TLR8, TLR9, TNF, TNFAIP3, TNFRSF1A, TNFRSF1B, TNFSF11, TNIK, TOLLIP, TRADD, TRAF1, TRAF2, TRAF3, TRAF5, TRAF6, TXN, TYK2, UBE2N, UBE2V1,
UNC93B1, VAV1
